Cell Envelope Biosynthesis in Tissierella creatinophila DSM 6911
Subsystem of EMBL GEMs Tissierella creatinophila DSM 6911, a genome-scale metabolic model of Tissierella creatinophila DSM 6911. It holds 87 reactions and 29 genes.
The model file names no subsystems; reactions are grouped by the subsystem or pathway that their identifiers have in BiGG, VMH, KEGG or MetaCyc, so a group may be only a fragment of its pathway.

reaction | equation | compartment | EC | gene rule | PMID
3OAR40: 3-oxoacyl-[acyl-carrier-protein] reductase (n-C4:0) | Acetoacetyl-ACP + H+ + NADPH <=> (3R)-3-Hydroxyacyl-[acyl-carrier protein] + NADP+ | cytosol | 1.1.1.100 | WP_075726096.1 or WP_075727403.1 | -
3HAD40: 3-hydroxyacyl-[acyl-carrier-protein] dehydratase (n-C4:0) | (3R)-3-Hydroxyacyl-[acyl-carrier protein] => But-2-enoyl-[acyl-carrier protein] + H2O | cytosol | 4.2.1.58 | WP_075727411.1 | -
EAR40x: Enoyl-[acyl-carrier-protein] reductase (NADH) (n-C4:0) | But-2-enoyl-[acyl-carrier protein] + H+ + NADH => Butyryl-ACP (n-C4:0ACP) + NAD+ | cytosol | 2.3.1.- | WP_075727407.1 | -
3OAS60: 3-oxoacyl-[acyl-carrier-protein] synthase (n-C6:0) | Butyryl-ACP (n-C4:0ACP) + H+ + Malonyl-[acyl-carrier protein] => 3-Oxohexanoyl-[acyl-carrier protein] + Acyl carrier protein + CO2 | cytosol | 2.3.1.86 | WP_075727399.1 or WP_084191920.1 | -
3OAR60: 3-oxoacyl-[acyl-carrier-protein] reductase (n-C6:0) | 3-Oxohexanoyl-[acyl-carrier protein] + H+ + NADPH <=> (R)-3-Hydroxyhexanoyl-[acyl-carrier protein] + NADP+ | cytosol | 2.3.1.86 | WP_075726096.1 or WP_075727403.1 | -
3HAD60: 3-hydroxyacyl-[acyl-carrier-protein] dehydratase (n-C6:0) | (R)-3-Hydroxyhexanoyl-[acyl-carrier protein] => H2O + Trans-Hex-2-enoyl-[acyl-carrier protein] | cytosol | 4.2.1.59 | WP_075727411.1 | -
EAR60x: Enoyl-[acyl-carrier-protein] reductase (NADH) (n-C6:0) | H+ + NADH + Trans-Hex-2-enoyl-[acyl-carrier protein] => Hexanoyl-ACP (n-C6:0ACP) + NAD+ | cytosol | 2.3.1.- | WP_075727407.1 | -
3OAS80: 3-oxoacyl-[acyl-carrier-protein] synthase (n-C8:0) | H+ + Hexanoyl-ACP (n-C6:0ACP) + Malonyl-[acyl-carrier protein] => 3-Oxooctanoyl-[acyl-carrier protein] + Acyl carrier protein + CO2 | cytosol | 2.3.1.86 | WP_075727399.1 or WP_084191920.1 | -
3OAR80: 3-oxoacyl-[acyl-carrier-protein] reductase (n-C8:0) | 3-Oxooctanoyl-[acyl-carrier protein] + H+ + NADPH <=> (R)-3-Hydroxyoctanoyl-[acyl-carrier protein] + NADP+ | cytosol | 2.3.1.86 | WP_075726096.1 or WP_075727403.1 | -
3HAD80: 3-hydroxyacyl-[acyl-carrier-protein] dehydratase (n-C8:0) | (R)-3-Hydroxyoctanoyl-[acyl-carrier protein] => H2O + Trans-Oct-2-enoyl-[acyl-carrier protein] | cytosol | 4.2.1.59 | WP_075727411.1 | -
EAR80x: Enoyl-[acyl-carrier-protein] reductase (NADH) (n-C8:0) | H+ + NADH + Trans-Oct-2-enoyl-[acyl-carrier protein] => NAD+ + Octanoyl-ACP (n-C8:0ACP) | cytosol | 2.3.1.- | WP_075727407.1 | -
3OAS100: 3-oxoacyl-[acyl-carrier-protein] synthase (n-C10:0) | H+ + Malonyl-[acyl-carrier protein] + Octanoyl-ACP (n-C8:0ACP) => 3-Oxodecanoyl-[acyl-carrier protein] + Acyl carrier protein + CO2 | cytosol | 2.3.1.86 | WP_075727399.1 or WP_084191920.1 | -
3OAR100: 3-oxoacyl-[acyl-carrier-protein] reductase (n-C10:0) | 3-Oxodecanoyl-[acyl-carrier protein] + H+ + NADPH <=> (R)-3-Hydroxydecanoyl-[acyl-carrier protein] + NADP+ | cytosol | 2.3.1.86 | WP_075726096.1 or WP_075727403.1 | -
3HAD100: 3-hydroxyacyl-[acyl-carrier-protein] dehydratase (n-C10:0) | (R)-3-Hydroxydecanoyl-[acyl-carrier protein] => H2O + Trans-Dec-2-enoyl-[acyl-carrier protein] | cytosol | 4.2.1.59 | WP_075727411.1 | -
EAR100x: Enoyl-[acyl-carrier-protein] reductase (NADH) (n-C10:0) | H+ + NADH + Trans-Dec-2-enoyl-[acyl-carrier protein] => Decanoyl-ACP (n-C10:0ACP) + NAD+ | cytosol | 2.3.1.- | WP_075727407.1 | -
3OAS120: 3-oxoacyl-[acyl-carrier-protein] synthase (n-C12:0) | Decanoyl-ACP (n-C10:0ACP) + H+ + Malonyl-[acyl-carrier protein] => 3-Oxododecanoyl-[acyl-carrier protein] + Acyl carrier protein + CO2 | cytosol | 2.3.1.86 | WP_075727399.1 or WP_084191920.1 | -
3OAR120: 3-oxoacyl-[acyl-carrier-protein] reductase (n-C12:0) | 3-Oxododecanoyl-[acyl-carrier protein] + H+ + NADPH <=> (R)-3-Hydroxydodecanoyl-[acyl-carrier protein] + NADP+ | cytosol | 2.3.1.86 | WP_075726096.1 or WP_075727403.1 | -
3HAD120: 3-hydroxyacyl-[acyl-carrier-protein] dehydratase (n-C12:0) | (R)-3-Hydroxydodecanoyl-[acyl-carrier protein] => H2O + Trans-Dodec-2-enoyl-[acyl-carrier protein] | cytosol | 4.2.1.59 | WP_075727411.1 | -
EAR120x: Enoyl-[acyl-carrier-protein] reductase (NADH) (n-C12:0) | H+ + NADH + Trans-Dodec-2-enoyl-[acyl-carrier protein] => Dodecanoyl-ACP (n-C12:0ACP) + NAD+ | cytosol | 2.3.1.- | WP_075727407.1 | -
3OAS140: 3-oxoacyl-[acyl-carrier-protein] synthase (n-C14:0) | Dodecanoyl-ACP (n-C12:0ACP) + H+ + Malonyl-[acyl-carrier protein] => 3-Oxotetradecanoyl-[acyl-carrier protein] + Acyl carrier protein + CO2 | cytosol | 2.3.1.86 | WP_075727399.1 or WP_084191920.1 | -
3OAR140: 3-oxoacyl-[acyl-carrier-protein] reductase (n-C14:0) | 3-Oxotetradecanoyl-[acyl-carrier protein] + H+ + NADPH <=> (R)-3-Hydroxytetradecanoyl-[acyl-carrier protein] + NADP+ | cytosol | 2.3.1.86 | WP_075726096.1 or WP_075727403.1 | -
3HAD140: 3-hydroxyacyl-[acyl-carrier-protein] dehydratase (n-C14:0) | (R)-3-Hydroxytetradecanoyl-[acyl-carrier protein] => H2O + Trans-Tetradec-2-enoyl-[acyl-carrier protein] | cytosol | 4.2.1.59 | WP_075727411.1 | -
EAR140x: Enoyl-[acyl-carrier-protein] reductase (NADH) (n-C14:0) | H+ + NADH + Trans-Tetradec-2-enoyl-[acyl-carrier protein] => Myristoyl-ACP (n-C14:0ACP) + NAD+ | cytosol | 2.3.1.- | WP_075727407.1 | -
3OAS160: 3-oxoacyl-[acyl-carrier-protein] synthase (n-C16:0) | H+ + Malonyl-[acyl-carrier protein] + Myristoyl-ACP (n-C14:0ACP) => 3-Oxohexadecanoyl-[acyl-carrier protein] + Acyl carrier protein + CO2 | cytosol | 2.3.1.86 | WP_075727399.1 or WP_084191920.1 | -
3OAR160: 3-oxoacyl-[acyl-carrier-protein] reductase (n-C16:0) | 3-Oxohexadecanoyl-[acyl-carrier protein] + H+ + NADPH <=> R-3-hydroxypalmitoyl-[acyl-carrier protein] + NADP+ | cytosol | 2.3.1.86 | WP_075726096.1 or WP_075727403.1 | -
3HAD160: 3-hydroxyacyl-[acyl-carrier-protein] dehydratase (n-C16:0) | R-3-hydroxypalmitoyl-[acyl-carrier protein] => H2O + Trans-Hexadec-2-enoyl-[acyl-carrier protein] | cytosol | 4.2.1.59 | WP_075727411.1 | -
EAR160x: Enoyl-[acyl-carrier-protein] reductase (NADH) (n-C16:0) | H+ + NADH + Trans-Hexadec-2-enoyl-[acyl-carrier protein] => NAD+ + Palmitoyl-ACP (n-C16:0ACP) | cytosol | 1.3.1.9 | WP_075727407.1 | -
3OAS180: 3-oxoacyl-[acyl-carrier-protein] synthase (n-C18:0) | H+ + Malonyl-[acyl-carrier protein] + Palmitoyl-ACP (n-C16:0ACP) => 3-Oxooctadecanoyl-[acyl-carrier protein] + Acyl carrier protein + CO2 | cytosol | 2.3.1.41 | WP_075727399.1 or WP_084191920.1 | -
3OAR180: 3-oxoacyl-[acyl-carrier-protein] reductase (n-C18:0) | 3-Oxooctadecanoyl-[acyl-carrier protein] + H+ + NADPH <=> (R)-3-Hydroxyoctadecanoyl-[acyl-carrier protein] + NADP+ | cytosol | 1.1.1.100 | WP_075726096.1 or WP_075727403.1 | -
3HAD180: 3-hydroxyacyl-[acyl-carrier-protein] dehydratase (n-C18:0) | (R)-3-Hydroxyoctadecanoyl-[acyl-carrier protein] => H2O + Trans-octadec-2-enoyl-[acyl-carrier protein] | cytosol | 4.2.1.61 | WP_075727411.1 | -
EAR180x: Enoyl-[acyl-carrier-protein] reductase (NADH) (n-C18:0) | H+ + NADH + Trans-octadec-2-enoyl-[acyl-carrier protein] => NAD+ + Octadecanoyl-ACP (n-C18:0ACP) | cytosol | 1.3.1.9 | WP_075727407.1 | -
AACPS1: Acyl-[acyl-carrier-protein] synthetase (n-C14:0) | Acyl carrier protein + ATP + Tetradecanoate (n-C14:0) => AMP + Myristoyl-ACP (n-C14:0ACP) + Diphosphate | cytosol | 6.2.1.20 | - | -
AACPS3: Acyl-[acyl-carrier-protein] synthetase  (n-C16:0) | Acyl carrier protein + ATP + Hexadecanoate (n-C16:0) => AMP + Palmitoyl-ACP (n-C16:0ACP) + Diphosphate | cytosol | 6.2.1.20 | - | -
AACPS4: Acyl-[acyl-carrier-protein] synthetase  (n-C16:1) | Acyl carrier protein + ATP + Hexadecenoate (n-C16:1) => AMP + Cis-hexadec-9-enoyl-[acyl-carrier protein] (n-C16:1) + Diphosphate | cytosol | - | - | -
3OAS181: 3-oxoacyl-[acyl-carrier-protein] synthase (n-C18:1) | H+ + Cis-hexadec-9-enoyl-[acyl-carrier protein] (n-C16:1) + Malonyl-[acyl-carrier protein] => 3-oxo-cis-vacc-11-enoyl-[acyl-carrier protein] + Acyl carrier protein + CO2 | cytosol | 2.3.1.179 | WP_075727399.1 or WP_084191920.1 | -
3OAR181: 3-oxoacyl-[acyl-carrier-protein] reductase (n-C18:1) | 3-oxo-cis-vacc-11-enoyl-[acyl-carrier protein] + H+ + NADPH => (R)-3-hydroxy-cis-vacc-11-enoyl-[acyl-carrier protein] + NADP+ | cytosol | 1.1.1.100 | WP_075726096.1 or WP_075727403.1 | -
3HAD181: 3-hydroxyacyl-[acyl-carrier-protein] dehydratase (n-C18:1) | (R)-3-hydroxy-cis-vacc-11-enoyl-[acyl-carrier protein] => H2O + Trans-3-cis-11-vacceoyl-[acyl-carrier protein] | cytosol | 4.2.1.61 | WP_075727411.1 | -
EAR181x: Enoyl-[acyl-carrier-protein] reductase (NADH) (n-C18:1) | H+ + NADH + Trans-3-cis-11-vacceoyl-[acyl-carrier protein] => NAD+ + Cis-octadec-11-enoyl-[acyl-carrier protein] (n-C18:1) | cytosol | 1.3.1.9 | WP_075727407.1 | -
AACPS5: Acyl-[acyl-carrier-protein] synthetase  (n-C18:1) | Acyl carrier protein + ATP + Octadecenoate (n-C18:1) => AMP + Cis-octadec-11-enoyl-[acyl-carrier protein] (n-C18:1) + Diphosphate | cytosol | - | - | -
AACPS6: Acyl-[acyl-carrier-protein] synthetase  (n-C18:0) | Acyl carrier protein + ATP + Octadecanoate (n-C18:0) => AMP + Octadecanoyl-ACP (n-C18:0ACP) + Diphosphate | cytosol | 6.2.1.20 | - | -
AACPS7: Acyl-[acyl-carrier-protein] synthetase  (n-C12:0) | Acyl carrier protein + ATP + Dodecanoate (n-C12:0) => AMP + Dodecanoyl-ACP (n-C12:0ACP) + Diphosphate | cytosol | 6.2.1. | - | -
T2DECAI: Trans-2-decenoyl-ACP isomerase | Trans-Dec-2-enoyl-[acyl-carrier protein] <=> Cis-dec-3-enoyl-[acyl-carrier protein] (n-C10:1) | cytosol | - | - | -
3OAS121: 3-oxoacyl-[acyl-carrier-protein] synthase (n-C12:1) | Cis-dec-3-enoyl-[acyl-carrier protein] (n-C10:1) + H+ + Malonyl-[acyl-carrier protein] => 3-oxo-cis-dodec-5-enoyl-[acyl-carrier protein] + Acyl carrier protein + CO2 | cytosol | 2.3.1.41 | WP_075727399.1 or WP_084191920.1 | -
3OAR121: 3-oxoacyl-[acyl-carrier-protein] reductase (n-C12:1) | 3-oxo-cis-dodec-5-enoyl-[acyl-carrier protein] + H+ + NADPH => (R)-3-hydroxy-cis-dodec-5-enoyl-[acyl-carrier protein] + NADP+ | cytosol | 1.1.1.100 | WP_075726096.1 or WP_075727403.1 | -
3HAD121: 3-hydroxyacyl-[acyl-carrier-protein] dehydratase (n-C12:1) | (R)-3-hydroxy-cis-dodec-5-enoyl-[acyl-carrier protein] => H2O + Trans-3-cis-5-dodecenoyl-[acyl-carrier protein] | cytosol | 4.2.1.61 | WP_075727411.1 | -
EAR121x: Enoyl-[acyl-carrier-protein] reductase (NADH) (n-C12:1) | H+ + NADH + Trans-3-cis-5-dodecenoyl-[acyl-carrier protein] => Cis-dodec-5-enoyl-[acyl-carrier protein] (n-C12:1) + NAD+ | cytosol | 1.3.1.9 | WP_075727407.1 | -
3OAS141: 3-oxoacyl-[acyl-carrier-protein] synthase (n-C14:1) | Cis-dodec-5-enoyl-[acyl-carrier protein] (n-C12:1) + H+ + Malonyl-[acyl-carrier protein] => 3-oxo-cis-myristol-7-eoyl-[acyl-carrier protein] + Acyl carrier protein + CO2 | cytosol | 2.3.1.41 | WP_075727399.1 or WP_084191920.1 | -
3OAR141: 3-oxoacyl-[acyl-carrier-protein] reductase (n-C14:1) | 3-oxo-cis-myristol-7-eoyl-[acyl-carrier protein] + H+ + NADPH => (R)-3-hydroxy-cis-myristol-7-eoyl-[acyl-carrier protein] + NADP+ | cytosol | 1.1.1.100 | WP_075726096.1 or WP_075727403.1 | -
3HAD141: 3-hydroxyacyl-[acyl-carrier-protein] dehydratase (n-C14:1) | (R)-3-hydroxy-cis-myristol-7-eoyl-[acyl-carrier protein] => H2O + Trans-3-cis-7-myristoleoyl-[acyl-carrier protein] | cytosol | 4.2.1.61 | WP_075727411.1 | -
EAR141x: Enoyl-[acyl-carrier-protein] reductase (NADH) (n-C14:1) | H+ + NADH + Trans-3-cis-7-myristoleoyl-[acyl-carrier protein] => NAD+ + Cis-tetradec-7-enoyl-[acyl-carrier protein] (n-C14:1) | cytosol | 1.3.1.9 | WP_075727407.1 | -
3OAS161: 3-oxoacyl-[acyl-carrier-protein] synthase (n-C16:1) | H+ + Malonyl-[acyl-carrier protein] + Cis-tetradec-7-enoyl-[acyl-carrier protein] (n-C14:1) => 3-oxo-cis-palm-9-eoyl-[acyl-carrier protein] + Acyl carrier protein + CO2 | cytosol | 2.3.1.41 | WP_075727399.1 or WP_084191920.1 | -
3OAR161: 3-oxoacyl-[acyl-carrier-protein] reductase (n-C16:1) | 3-oxo-cis-palm-9-eoyl-[acyl-carrier protein] + H+ + NADPH => (R)-3-hydroxy-cis-palm-9-eoyl-[acyl-carrier protein] + NADP+ | cytosol | 1.1.1.100 | WP_075726096.1 or WP_075727403.1 | -
3HAD161: 3-hydroxyacyl-[acyl-carrier-protein] dehydratase (n-C16:1) | (R)-3-hydroxy-cis-palm-9-eoyl-[acyl-carrier protein] => H2O + Trans-3-cis-9-palmitoleoyl-[acyl-carrier protein] | cytosol | 4.2.1.61 | WP_075727411.1 | -
EAR161x: Enoyl-[acyl-carrier-protein] reductase (NADH) (n-C16:1) | H+ + NADH + Trans-3-cis-9-palmitoleoyl-[acyl-carrier protein] => Cis-hexadec-9-enoyl-[acyl-carrier protein] (n-C16:1) + NAD+ | cytosol | 1.3.1.9 | WP_075727407.1 | -
FA80ACPHi: Fatty-acyl-ACP hydrolase | H2O + Octanoyl-ACP (n-C8:0ACP) => Acyl carrier protein + H+ + Octanoate (n-C8:0) | cytosol | 3.1.2.21 | - | -
ALAALAr: D-alanine-D-alanine ligase (reversible) | 2 D-Alanine + ATP <=> ADP + D-Alanyl-D-alanine + H+ + Phosphate | cytosol | 6.3.2.4 | WP_075724106.1 or WP_075725419.1 or WP_084191654.1 | -
UGMDDS: UDP-N-acetylmuramoyl-L-alanyl-D-glutamyl-meso-2,6-diaminopimeloyl-D-alanyl-D-alanine synthetase | D-Alanyl-D-alanine + ATP + UDP-N-acetylmuramoyl-L-alanyl-D-gamma-glutamyl-meso-2,6-diaminopimelate => ADP + H+ + Phosphate + UDP-N-acetylmuramoyl-L-alanyl-D-glutamyl-meso-2,6-diaminopimeloyl-D-alanyl-D-alanine | cytosol | 6.3.2.10 | WP_075724107.1 | -
PAPPT3: Phospho-N-acetylmuramoyl-pentapeptide-transferase (meso-2,6-diaminopimelate) | Undecaprenyl phosphate + UDP-N-acetylmuramoyl-L-alanyl-D-glutamyl-meso-2,6-diaminopimeloyl-D-alanyl-D-alanine => Undecaprenyl-diphospho-N-acetylmuramoyl-L-alanyl-D-glutamyl-meso-2,6-diaminopimeloyl-D-alanyl-D-alanine + UMP | cytosol | 2.7.8.13 | WP_075723988.1 | -
UAGPT3: UDP-N-acetylglucosamine-N-acetylmuramyl-(pentapeptide)pyrophosphoryl-undecaprenol N-acetylglucosamine transferase | UDP-N-acetyl-D-glucosamine + Undecaprenyl-diphospho-N-acetylmuramoyl-L-alanyl-D-glutamyl-meso-2,6-diaminopimeloyl-D-alanyl-D-alanine => H+ + Undecaprenyl-diphospho-N-acetylmuramoyl-(N-acetylglucosamine)-L-ala-D-glu-meso-2,6-diaminopimeloyl-D-ala-D-ala + UDP | cytosol | 2.4.1.227 | WP_075723991.1 | -
UAAGMDt: PBP substrate translocator | Undecaprenyl-diphospho-N-acetylmuramoyl-(N-acetylglucosamine)-L-ala-D-glu-meso-2,6-diaminopimeloyl-D-ala-D-ala [cytosol] <=> Undecaprenyl-diphospho-N-acetylmuramoyl-(N-acetylglucosamine)-L-ala-D-glu-meso-2,6-diaminopimeloyl-D-ala-D-ala [extracellular space] | several | - | WP_084191656.1 | -
MPTG2ex: Murein polymerizing transglycosylase 2 (three linked units) | Two linked disacharide pentapeptide murein units (uncrosslinked, middle of chain) + Undecaprenyl-diphospho-N-acetylmuramoyl-(N-acetylglucosamine)-L-ala-D-glu-meso-2,6-diaminopimeloyl-D-ala-D-ala => H+ + Three linked disacharide pentapeptide murein units (uncrosslinked, middle of chain) + Undecaprenyl diphosphate | extracellular space | - | WP_075725987.1 | -
MCTP2Aex: Murein crosslinking transpeptidase 1A:(A2pm->D-ala) (periplasm) | Three linked disacharide pentapeptide murein units (uncrosslinked, middle of chain) => 2 D-Alanine + Three disacharide linked murein units (pentapeptide crosslinked tetrapeptide (A2pm->D-ala) tetrapeptide corsslinked tetrapeptide (A2pm->D-ala)) (middle of chain) | extracellular space | - | WP_075725118.1 or WP_075725987.1 | -
MDDCP2ex: Murein D,D-carboxypeptidase (murein5px4px4p) (periplasm) | H2O + Three disacharide linked murein units (pentapeptide crosslinked tetrapeptide (A2pm->D-ala) tetrapeptide corsslinked tetrapeptide (A2pm->D-ala)) (middle of chain) => D-Alanine + Three disacharide linked murein units (tetrapeptide crosslinked tetrapeptide (A2pm->D-ala) & tetrapeptide corsslinked tetrapeptide (A2pm->D-ala)) (middle of chain) | extracellular space | 3.4.16.4 | WP_075724053.1 or WP_075726564.1 | -
UDCPDPex: Undecaprenyl-diphosphatase (periplasm) | H2O + Undecaprenyl diphosphate => H+ + Phosphate + Undecaprenyl phosphate | extracellular space | - | WP_075724488.1 | -
MPTGex: Murein polymerizing transglycosylase | 2 Undecaprenyl-diphospho-N-acetylmuramoyl-(N-acetylglucosamine)-L-ala-D-glu-meso-2,6-diaminopimeloyl-D-ala-D-ala => 2 H+ + Two linked disacharide pentapeptide murein units (uncrosslinked, middle of chain) + 2 Undecaprenyl diphosphate | extracellular space | - | WP_075725987.1 | -
MCTP1Aex: Murein crosslinking transpeptidase 1A:(A2pm->D-ala) (periplasm) | Two linked disacharide pentapeptide murein units (uncrosslinked, middle of chain) => D-Alanine + Two disacharide linked murein units, pentapeptide crosslinked tetrapeptide (A2pm->D-ala) (middle of chain) | extracellular space | - | WP_075725118.1 or WP_075725987.1 | -
MDDCP1ex: Murein D,D-carboxypeptidase (murein5px4p) (periplasm) | H2O + Two disacharide linked murein units, pentapeptide crosslinked tetrapeptide (A2pm->D-ala) (middle of chain) => D-Alanine + Two disacharide linked murein units, tetrapeptide corsslinked tetrapeptide (A2pm->D-ala) (middle of chain) | extracellular space | 3.4.16.4 | WP_075724053.1 or WP_075726564.1 | -
MCTP1Bex: Murein crosslinking transpeptidase 1B:(A2pm->A2pm) (periplasm) | Two linked disacharide pentapeptide murein units (uncrosslinked, middle of chain) => D-Alanyl-D-alanine + Two disacharide linked murein units, pentapeptide corsslinked tripeptide (A2pm->A2pm) (middle of chain) | extracellular space | - | WP_075725987.1 | -
MDDCP3ex: Murein D,D-carboxypeptidase (murein5p5p) (periplasm) | H2O + Two linked disacharide pentapeptide murein units (uncrosslinked, middle of chain) => D-Alanine + Two linked disacharide pentapeptide and tetrapeptide murein units (uncrosslinked, middle of chain) | extracellular space | 3.4.16.4 | WP_075724053.1 or WP_075726564.1 | -
MDDCP4ex: Murein D,D-carboxypeptidase (murein5p4p) (periplasm) | H2O + Two linked disacharide pentapeptide and tetrapeptide murein units (uncrosslinked, middle of chain) => D-Alanine + Two linked disacharide tetrapeptide murein units (uncrosslinked, middle of chain) | extracellular space | 3.4.16.4 | WP_075724053.1 or WP_075726564.1 | -
FACOAL141t2pp: Fatty-acid-CoA ligase (tetradecenoate transport via vectoral Co-A coupling) | ATP [cytosol] + CoA [cytosol] + H+ [periplasm] + Tetradecenoate (n-C14:1) [periplasm] => AMP [cytosol] + H+ [cytosol] + Diphosphate [cytosol] + Tetradecenoyl-CoA (n-C14:1CoA) [cytosol] | several | - | - | -
FACOAE141: Fatty-acid-CoA thioesterase (tetradecenoate) | H2O + Tetradecenoyl-CoA (n-C14:1CoA) => CoA + H+ + Tetradecenoate (n-C14:1) | cytosol | - | - | -
FACOAL161t2pp: Fatty-acid-CoA ligase (hexadecenoate transport via vectoral Co-A coupling) | ATP [cytosol] + CoA [cytosol] + H+ [periplasm] + Hexadecenoate (n-C16:1) [periplasm] => AMP [cytosol] + H+ [cytosol] + Hexadecenoyl-CoA (n-C16:1CoA) [cytosol] + Diphosphate [cytosol] | several | - | - | -
FACOAE161: Fatty-acid-CoA thioesterase (hexadecenoate) | H2O + Hexadecenoyl-CoA (n-C16:1CoA) => CoA + H+ + Hexadecenoate (n-C16:1) | cytosol | - | - | -
G1PACT: Glucosamine-1-phosphate N-acetyltransferase | Acetyl-CoA + D-Glucosamine 1-phosphate => N-Acetyl-D-glucosamine 1-phosphate + CoA + H+ | cytosol | 2.3.1.157 | WP_075725764.1 | -
UAGDP: UDP-N-acetylglucosamine diphosphorylase | N-Acetyl-D-glucosamine 1-phosphate + H+ + UTP => Diphosphate + UDP-N-acetyl-D-glucosamine | cytosol | 2.7.7.23 | WP_075725764.1 | -
UAGCVT: UDP-N-acetylglucosamine 1-carboxyvinyltransferase | Phosphoenolpyruvate + UDP-N-acetyl-D-glucosamine => Phosphate + UDP-N-acetyl-3-O-(1-carboxyvinyl)-D-glucosamine | cytosol | 2.5.1.7 | WP_075728012.1 | -
UAPGR: UDP-N-acetylenolpyruvoylglucosamine reductase | H+ + NADPH + UDP-N-acetyl-3-O-(1-carboxyvinyl)-D-glucosamine => NADP+ + UDP-N-acetylmuramate | cytosol | 1.3.1.98 | WP_084191797.1 | -
UAMAS: UDP-N-acetylmuramoyl-L-alanine synthetase | L-Alanine + ATP + UDP-N-acetylmuramate => ADP + H+ + Phosphate + UDP-N-acetylmuramoyl-L-alanine | cytosol | 6.3.2.8 | WP_075725768.1 | -
UAMAGS: UDP-N-acetylmuramoyl-L-alanyl-D-glutamate synthetase | ATP + D-Glutamate + UDP-N-acetylmuramoyl-L-alanine => ADP + H+ + Phosphate + UDP-N-acetylmuramoyl-L-alanyl-D-glutamate | cytosol | 6.3.2.9 | WP_075723989.1 | -
UAAGDS: UDP-N-acetylmuramoyl-L-alanyl-D-glutamyl-meso-2,6-diaminopimelate synthetase | Meso-2,6-Diaminoheptanedioate + ATP + UDP-N-acetylmuramoyl-L-alanyl-D-glutamate => ADP + H+ + Phosphate + UDP-N-acetylmuramoyl-L-alanyl-D-gamma-glutamyl-meso-2,6-diaminopimelate | cytosol | 6.3.2.13 | WP_075723987.1 | -
GALUi: UTP-glucose-1-phosphate uridylyltransferase (irreversible) | D-Glucose 1-phosphate + H+ + UTP => Diphosphate + UDPglucose | cytosol | 2.7.7.9 | WP_075724532.1 | -
GF6PTA: Glutamine-fructose-6-phosphate transaminase | D-Fructose 6-phosphate + L-Glutamine => D-Glucosamine 6-phosphate + L-Glutamate | cytosol | 2.6.1.16 | WP_075725202.1 | -
PGAMT: Phosphoglucosamine mutase | D-Glucosamine 1-phosphate <=> D-Glucosamine 6-phosphate | cytosol | 5.4.2.10 | WP_075727391.1 | -
GLUR: Glutamate racemase | D-Glutamate <=> L-Glutamate | cytosol | 5.1.1.3 | WP_075724278.1 | -
MDDCP5ex: Murein D,D-carboxypeptidase (murein5p3p) (periplasm) | H2O + Two linked disacharide pentapeptide and tripeptide murein units (uncrosslinked, middle of chain) => D-Alanine + Two linked disacharide tetrapeptide and tripeptide murein units (uncrosslinked, middle of chain) | extracellular space | 3.4.16.4 | WP_075724053.1 or WP_075726564.1 | -
UDCPDP: Undecaprenyl-diphosphatase | H2O + Undecaprenyl diphosphate => H+ + Phosphate + Undecaprenyl phosphate | cytosol | - | WP_075724488.1 or WP_075727359.1 | -